Type IX secretion/gliding motility system in Brachyspira intermedia PWSA

Genome GCF_000223215.1 (Spirochaetota); 1 of 17 orthologous groups present.

- PorQ, Type IX secretion system outer membrane component PorQ (COG6068): BINT_RS12325 (WP_014488913.1, 331 aa)
Not found in this genome: PorK (COG6063), PorL (COG6064), PorM (COG6065), PorN (COG6066), PorP (COG6067), PorT (COG6069), PorU (COG6070), PorV (COG6071), PorW (COG6072), Plug (COG6074), PorX (COG6076), SprA (COG6073), SprB (COG6075), CTD-A (COG6083), CTD-B (COG6085), CTD-C (COG6086)
